RNA processing > organelle machinery > ribonuclease activities > endoribonuclease (CSP41)
Carpinus fangiana, MapMan bin assignment (PLAZA 5.0)

Identifier: 16.11.1.5
Parent bin: RNA processing > organelle machinery > ribonuclease activities

Genes assigned to this bin (2):
- Cfa020368
- Cfa006711
